MapMan bin: 18 > 4 > 1 > 35
Species: Solanum tuberosum
Database: MapMan bin assignment (Mercator4 v7, UniTato)
Identifier: 18.4.1.35
Parent bin: Protein modification > phosphorylation > TKL protein kinase activities
Child terms with annotated genes: 18 > 4 > 1 > 35 > 1 (2); 18 > 4 > 1 > 35 > 2 (7)

18 > 4 > 1 > 35 > 1 (2):
Soltu.DM.01G022390, Soltu.DM.02G034640

18 > 4 > 1 > 35 > 2 (7):
Soltu.DM.04G018750 Soltu.DM.05G019200 Soltu.DM.06G007810 Soltu.DM.06G022440 Soltu.DM.08G002500 Soltu.DM.08G018620 Soltu.DM.12G004370
